Organism: Beta vulgaris subsp. vulgaris
Source: MapMan bin assignment (MapMan store resource 534)

Genes assigned to this bin (2):
- bv1_016090_fcis
- bv5_102710_ukoj

MapMan bin: RNA processing > RNA modification > mRNA polyadenylation > Cleavage and Polyadenylation Specificity Factor (CPSF) complex > component Symplekin/Pta1
Identifier: 16.2.2.2.9
Parent bin: RNA processing > RNA modification > mRNA polyadenylation > Cleavage and Polyadenylation Specificity Factor (CPSF) complex
